Organism: Stanieria cyanosphaera PCC 7437, genome GCF_000317575.1 (Cyanobacteriota); 5 of 8 orthologous groups of one pathway present.

- PdxB, 4-phosphoerythronate dehydrogenase (COG1052; EC 1.1.1.290): STA7437_RS10145 (WP_015193291.1, 331 aa), STA7437_RS10965 (WP_015193457.1, 327 aa)
- dxs, Deoxyxylulose-5-phosphate synthase (COG1154; EC 2.2.1.7): STA7437_RS15830 (WP_015194393.1, 636 aa)
- pdxA, 4-hydroxy-L-threonine phosphate dehydrogenase PdxA (COG1995; EC 1.1.1.262): STA7437_RS07485 (WP_015192775.1, 348 aa)
- pdxJ, Pyridoxine 5'-phosphate synthase PdxJ (COG0854; EC 2.6.99.2): STA7437_RS12675 (WP_015193784.1, 240 aa)
- pdxH, Pyridoxine/pyridoxamine 5'-phosphate oxidase (COG0259; EC 1.4.3.5): STA7437_RS03915 (WP_015192075.1, 214 aa)
Not found in this genome: pdxK (COG2240), SNZ1 (COG0214), SNZ2 (COG0311)

Pathway or system: Pyridoxal phosphate biosynthesis.
